Aminoacyl-tRNA biosynthesis - Rhizobium leguminosarum bv. trifolii CB782
KEGG pathway rlu00970
Organism: Rhizobium leguminosarum bv. trifolii CB782 (Prokaryotes > Bacteria > Alphaproteobacteria > Rhizobium)
Projected from a reference pathway through KEGG orthologs, so not all of it need apply to this organism.
Class: Genetic Information Processing > Translation

## Reactions
* L-Tyrosine => L-Tyrosyl-tRNA(Tyr). ATP + L-Tyrosine + tRNA(Tyr) <=> AMP + Diphosphate + L-Tyrosyl-tRNA(Tyr) (R02918, EC 6.1.1.1). Catalysed by tyrosyl-tRNA synthetase: RLEG12_20890.
* L-Alanine => L-Alanyl-tRNA. ATP + L-Alanine + tRNA(Ala) <=> AMP + Diphosphate + L-Alanyl-tRNA (R03038, EC 6.1.1.7). Catalysed by alanyl-tRNA synthetase: RLEG12_21210.
* L-Arginine => L-Arginyl-tRNA(Arg). ATP + L-Arginine + tRNA(Arg) <=> AMP + Diphosphate + L-Arginyl-tRNA(Arg) (R03646, EC 6.1.1.19). Catalysed by arginyl-tRNA synthetase: RLEG12_18870.
* L-Asparaginyl-tRNA(Asn) => L-Aspartyl-tRNA(Asn). L-Asparaginyl-tRNA(Asn) + L-Glutamate + Orthophosphate + ADP <=> L-Aspartyl-tRNA(Asn) + L-Glutamine + ATP + H2O (R04212, EC 6.3.5.6). Catalysed by aspartyl-tRNA(Asn)/glutamyl-tRNA(Gln) amidotransferase subunit A: RLEG12_02695, RLEG12_19055; aspartyl-tRNA(Asn)/glutamyl-tRNA(Gln) amidotransferase subunit B: gatB (RLEG12_19105); aspartyl-tRNA(Asn)/glutamyl-tRNA(Gln) amidotransferase subunit C: RLEG12_19050.
* L-Cysteine => L-Cysteinyl-tRNA(Cys). ATP + L-Cysteine + tRNA(Cys) <=> AMP + Diphosphate + L-Cysteinyl-tRNA(Cys) (R03650, EC 6.1.1.16). Catalysed by cysteinyl-tRNA synthetase: RLEG12_16535.
* Glutaminyl-tRNA => L-Glutamyl-tRNA(Gln). Glutaminyl-tRNA + L-Glutamate + Orthophosphate + ADP <=> L-Glutamyl-tRNA(Gln) + L-Glutamine + ATP + H2O (R03905, EC 6.3.5.7). Catalysed by aspartyl-tRNA(Asn)/glutamyl-tRNA(Gln) amidotransferase subunit A: RLEG12_02695, RLEG12_19055; aspartyl-tRNA(Asn)/glutamyl-tRNA(Gln) amidotransferase subunit B: gatB; aspartyl-tRNA(Asn)/glutamyl-tRNA(Gln) amidotransferase subunit C: RLEG12_19050.
* Glycine => Glycyl-tRNA(Gly). ATP + Glycine + tRNA(Gly) <=> AMP + Diphosphate + Glycyl-tRNA(Gly) (R03654, EC 6.1.1.14). Catalysed by glycyl-tRNA synthetase alpha chain: RLEG12_14020; glycyl-tRNA synthetase beta chain: RLEG12_14060; glycyl-tRNA synthetase: RLEG12_21310.
* L-Histidine => L-Histidyl-tRNA(His). ATP + L-Histidine + tRNA(His) <=> AMP + Diphosphate + L-Histidyl-tRNA(His) (R03655, EC 6.1.1.21). Catalysed by histidyl-tRNA synthetase: RLEG12_13710.
* L-Isoleucine => L-Isoleucyl-tRNA(Ile). ATP + L-Isoleucine + tRNA(Ile) <=> AMP + Diphosphate + L-Isoleucyl-tRNA(Ile) (R03656, EC 6.1.1.5). Catalysed by isoleucyl-tRNA synthetase: ileS (RLEG12_13765).
* L-Leucine => L-Leucyl-tRNA. ATP + L-Leucine + tRNA(Leu) <=> AMP + Diphosphate + L-Leucyl-tRNA (R03657, EC 6.1.1.4). Catalysed by leucyl-tRNA synthetase: leuS (RLEG12_31225).
* L-Lysine => L-Lysyl-tRNA. ATP + L-Lysine + tRNA(Lys) <=> AMP + Diphosphate + L-Lysyl-tRNA (R03658, EC 6.1.1.6). Catalysed by lysyl-tRNA synthetase, class II: RLEG12_28505.
* L-Methionine => L-Methionyl-tRNA. ATP + L-Methionine + tRNA(Met) <=> AMP + Diphosphate + L-Methionyl-tRNA (R03659, EC 6.1.1.10). Catalysed by methionyl-tRNA synthetase: RLEG12_14230, RLEG12_20295.
* L-Methionyl-tRNA + 10-Formyltetrahydrofolate <=> Tetrahydrofolate + N-Formylmethionyl-tRNA (R03940, EC 2.1.2.9). Catalysed by methionyl-tRNA formyltransferase: RLEG12_11610.
* L-Phenylalanine => L-Phenylalanyl-tRNA(Phe). ATP + L-Phenylalanine + tRNA(Phe) <=> AMP + Diphosphate + L-Phenylalanyl-tRNA(Phe) (R03660, EC 6.1.1.20). Catalysed by phenylalanyl-tRNA synthetase alpha chain: RLEG12_32650; phenylalanyl-tRNA synthetase beta chain: RLEG12_32655.
* L-Proline => L-Prolyl-tRNA(Pro). ATP + L-Proline + tRNA(Pro) <=> AMP + Diphosphate + L-Prolyl-tRNA(Pro) (R03661, EC 6.1.1.15). Catalysed by prolyl-tRNA synthetase: RLEG12_17475.
* L-Serine => L-Seryl-tRNA(Ser). ATP + L-Serine + tRNA(Ser) <=> AMP + Diphosphate + L-Seryl-tRNA(Ser) (R03662, EC 6.1.1.11). Catalysed by seryl-tRNA synthetase: RLEG12_18910.
* L-Threonine => L-Threonyl-tRNA(Thr). ATP + L-Threonine + tRNA(Thr) <=> AMP + Diphosphate + L-Threonyl-tRNA(Thr) (R03663, EC 6.1.1.3). Catalysed by threonyl-tRNA synthetase: thrS (RLEG12_20525).
* L-Tryptophan => L-Tryptophanyl-tRNA(Trp). ATP + L-Tryptophan + tRNA(Trp) <=> AMP + Diphosphate + L-Tryptophanyl-tRNA(Trp) (R03664, EC 6.1.1.2). Catalysed by tryptophanyl-tRNA synthetase: RLEG12_11450.
* L-Valine => L-Valyl-tRNA(Val). ATP + L-Valine + tRNA(Val) <=> AMP + Diphosphate + L-Valyl-tRNA(Val) (R03665, EC 6.1.1.9). Catalysed by valyl-tRNA synthetase: RLEG12_18835.
* L-Aspartate => L-Aspartyl-tRNA(Asp). tRNA(Asp) + L-Aspartate + ATP <=> L-Aspartyl-tRNA(Asp) + Diphosphate + AMP (R05577, EC 6.1.1.12). Catalysed by aspartyl-tRNA synthetase: RLEG12_16870.
* L-Glutamate => L-Glutamyl-tRNA(Glu). tRNA(Glu) + L-Glutamate + ATP <=> L-Glutamyl-tRNA(Glu) + Diphosphate + AMP (R05578, EC 6.1.1.17). Catalysed by glutamyl-tRNA synthetase: RLEG12_28500.
* L-Serine => L-Seryl-tRNA(Sec). ATP + L-Serine + tRNA(Sec) <=> AMP + Diphosphate + L-Seryl-tRNA(Sec) (R08218, EC 6.1.1.11). Catalysed by seryl-tRNA synthetase: RLEG12_18910.

## Other genes on the map
* RLEG12_27205: tRNA-Ala [K14218]
* RLEG12_29015: tRNA-Ala [K14218]
* RLEG12_31580: tRNA-Ala [K14218]
* RLEG12_31810: tRNA-Ala [K14218]
* RLEG12_11720: tRNA-Arg [K14219]
* RLEG12_19240: tRNA-Arg [K14219]
* RLEG12_25830: tRNA-Arg [K14219]
* RLEG12_29460: tRNA-Arg [K14219]
* RLEG12_18795: tRNA-Asn [K14220]
* RLEG12_17365: tRNA-Asp [K14221]
* RLEG12_17370: tRNA-Asp [K14221]
* RLEG12_18815: tRNA-Cys [K14222]
* RLEG12_13520: tRNA-Gln [K14223]
* RLEG12_14695: tRNA-Gln [K14223]
* RLEG12_19200: tRNA-Glu [K14224]
* RLEG12_19205: tRNA-Glu [K14224]
* RLEG12_19210: tRNA-Glu [K14224]
* RLEG12_12185: tRNA-Gly [K14225]
* RLEG12_17675: tRNA-Gly [K14225]
* RLEG12_30405: tRNA-Gly [K14225]
* RLEG12_13285: tRNA-His [K14226]
* RLEG12_27210: tRNA-Ile [K14227]
* RLEG12_29020: tRNA-Ile [K14227]
* RLEG12_31575: tRNA-Ile [K14227]
* RLEG12_18985: tRNA-Leu [K14228]
* RLEG12_20665: tRNA-Leu [K14228]
* RLEG12_29160: tRNA-Leu [K14228]
* RLEG12_32530: tRNA-Leu [K14228]
* RLEG12_19655: tRNA-Lys [K14229]
* RLEG12_23485: tRNA-Lys [K14229]
* RLEG12_24460: tRNA-Met [K14230]
* RLEG12_27190: tRNA-Met [K14230]
* RLEG12_27425: tRNA-Met [K14230]
* RLEG12_29000: tRNA-Met [K14230]
* RLEG12_31595: tRNA-Met [K14230]
* RLEG12_12565: tRNA-Phe [K14231]
* RLEG12_14785: tRNA-Pro [K14232]
* RLEG12_17095: tRNA-Pro [K14232]
* RLEG12_19255: tRNA-Pro [K14232]
* RLEG12_16295: tRNA-Ser [K14233]
* RLEG12_20335: tRNA-Ser [K14233]
* RLEG12_30920: tRNA-Ser [K14233]
* RLEG12_32260: tRNA-Ser [K14233]
* RLEG12_12090: tRNA-Thr [K14234]
* RLEG12_12515: tRNA-Thr [K14234]
* RLEG12_17635: tRNA-Thr [K14234]
* RLEG12_17695: tRNA-Trp [K14235]
* RLEG12_17670: tRNA-Tyr [K14236]
* RLEG12_17360: tRNA-Val [K14237]
* RLEG12_28050: tRNA-Val [K14237]
